One subsystem of EMBL GEMs Mycobacterium shinjukuense CCUG 53584, a genome-scale metabolic model of Mycobacterium shinjukuense CCUG 53584: 20 reactions and 24 genes.
The model file names no subsystems; reactions are grouped by the subsystem or pathway that their identifiers have in BiGG, VMH, KEGG or MetaCyc, so a group may be only a fragment of its pathway.

- L-Aspartate + GTP + IMP -> N6-(1,2-Dicarboxyethyl)-AMP + GDP + 2 H+ + Phosphate in the cytosol. Adenylosuccinate synthase (EC 6.3.4.4), encoded by WP_083050933.1.
- N6-(1,2-Dicarboxyethyl)-AMP <-> AMP + Fumarate in the cytosol. Adenylsuccinate lyase (EC 4.3.2.2), encoded by WP_083050774.1.
- (S)-2-[5-Amino-1-(5-phospho-D-ribosyl)imidazole-4-carboxamido]succinate <-> 5-Amino-1-(5-Phospho-D-ribosyl)imidazole-4-carboxamide + Fumarate in the cytosol. Adenylosuccinate lyase (EC 4.3.2.2), encoded by WP_083050774.1.
- 10-Formyltetrahydrofolate + 5-Amino-1-(5-Phospho-D-ribosyl)imidazole-4-carboxamide <-> 5-Formamido-1-(5-phospho-D-ribosyl)imidazole-4-carboxamide + 5,6,7,8-Tetrahydrofolate in the cytosol. Phosphoribosylaminoimidazolecarboxamide formyltransferase (EC 2.1.2.3), encoded by WP_083050276.1.
- H2O + IMP <-> 5-Formamido-1-(5-phospho-D-ribosyl)imidazole-4-carboxamide in the cytosol. IMP cyclohydrolase (EC 3.5.4.10), encoded by WP_083050276.1.
- 10-Formyltetrahydrofolate + N1-(5-Phospho-D-ribosyl)glycinamide <-> N2-Formyl-N1-(5-phospho-D-ribosyl)glycinamide + H+ + 5,6,7,8-Tetrahydrofolate in the cytosol. Phosphoribosylglycinamide formyltransferase (EC 2.1.2.2), encoded by WP_083050278.1 or WP_083050944.1.
- ATP + N2-Formyl-N1-(5-phospho-D-ribosyl)glycinamide + L-Glutamine + H2O -> ADP + 2-(Formamido)-N1-(5-phospho-D-ribosyl)acetamidine + L-Glutamate + H+ + Phosphate in the cytosol. Phosphoribosylformylglycinamidine synthase (EC 6.3.5.3), encoded by WP_083048115.1 and WP_083048135.1.
- ATP + 2-(Formamido)-N1-(5-phospho-D-ribosyl)acetamidine -> ADP + 5-amino-1-(5-phospho-D-ribosyl)imidazole + 2 H+ + Phosphate in the cytosol. Phosphoribosylaminoimidazole synthase (EC 6.3.3.1), encoded by WP_083048158.1.
- L-Aspartate + Carbamoyl phosphate -> N-Carbamoyl-L-aspartate + H+ + Phosphate in the cytosol. Aspartate carbamoyltransferase (EC 2.1.3.2), encoded by WP_083048449.1.
- (S)-Dihydroorotate + H2O <-> N-Carbamoyl-L-aspartate + H+ in the cytosol. Dihydroorotase (EC 3.5.2.3), encoded by WP_083048451.1.
- ATP + L-Glutamine + H2O + UTP -> ADP + CTP + L-Glutamate + 2 H+ + Phosphate in the cytosol. CTP synthase (glutamine) (EC 6.3.4.2), encoded by WP_083046407.1.
- (S)-Dihydroorotate + Ubiquinone-8 -> Orotate + Ubiquinol-8 in the cytosol. Dihydoorotic acid dehydrogenase (quinone8), encoded by WP_083046929.1.
- Orotidine 5'-phosphate + Diphosphate <-> Orotate + 5-Phospho-alpha-D-ribose 1-diphosphate in the cytosol. Orotate phosphoribosyltransferase (EC 2.4.2.10), encoded by WP_083050479.1.
- L-Glutamine + H2O + 5-Phospho-alpha-D-ribose 1-diphosphate -> L-Glutamate + Diphosphate + 5-Phospho-beta-D-ribosylamine in the cytosol. Glutamine phosphoribosyldiphosphate amidotransferase (EC 2.4.2.14), encoded by WP_083046036.1 or WP_083048160.1.
- ATP + Glycine + 5-Phospho-beta-D-ribosylamine <-> ADP + N1-(5-Phospho-D-ribosyl)glycinamide + H+ + Phosphate in the cytosol. Phosphoribosylglycinamide synthase (EC 6.3.4.13), encoded by WP_083050832.1.
- (S)-Dihydroorotate + Menaquinone 8 -> Menaquinol 8 + Orotate in the cytosol. Dihydroorotic acid (menaquinone-8), encoded by WP_083046929.1.
- H2O + IMP + NAD+ -> H+ + NADH + Xanthosine 5'-phosphate in the cytosol. IMP dehydrogenase (EC 1.1.1.205), encoded by WP_083046348.1 or WP_083047580.1 or (WP_083045854.1 and WP_083045855.1 and WP_083051043.1).
- ATP + L-Glutamine + H2O + Xanthosine 5'-phosphate -> AMP + L-Glutamate + GMP + 2 H+ + Diphosphate in the cytosol. GMP synthase (EC 6.3.5.2), encoded by WP_083045843.1.
- H+ + Orotidine 5'-phosphate -> CO2 + UMP in the cytosol. Orotidine-5'-phosphate decarboxylase (EC 4.1.1.23), encoded by WP_083048458.1.
- 5-amino-1-(5-phospho-D-ribosyl)imidazole-4-carboxylate + L-Aspartate + ATP -> (S)-2-[5-Amino-1-(5-phospho-D-ribosyl)imidazole-4-carboxamido]succinate + ADP + H+ + Phosphate in the cytosol. Phosphoribosylaminoimidazolesuccinocarboxamide synthase (EC 6.3.2.6), encoded by WP_083050823.1.

Subsystem: Purine and Pyrimidine Biosynthesis